Organism: Thetidibacter halocola. Proteins placed by automatic annotation (unreviewed entries).

Member: UDP-glucose--hexose-1-phosphate uridylyltransferase (EC 2.7.7.12). Genes: KB874_14950 (A0A8J8B8D4)
  alpha-D-galactose 1-phosphate + UDP-alpha-D-glucose = alpha-D-glucose 1-phosphate + UDP-alpha-D-galactose [RHEA:13989]
Member: UDP-glucose 4-epimerase (EC 5.1.3.2). Genes: galE (KB874_17500, A0A8J8BB52)
  UDP-alpha-D-glucose = UDP-alpha-D-galactose [RHEA:22168]

Pathway: galactose metabolism (carbohydrate metabolism) in Thetidibacter halocola.
